A KEGG organism pathway
Organism: Halorussus limi (Prokaryotes > Archaea > Methanobacteriota > Halorussus)
Genes are placed on KEGG's reference pathway by orthology. The organism may not use every step.

## Reactions
trans,trans-Farnesyl diphosphate => Presqualene diphosphate. 2 trans,trans-Farnesyl diphosphate <=> Diphosphate + Presqualene diphosphate (R00702, EC 2.5.1.21). Catalysed by farnesyl-diphosphate farnesyltransferase: M0R89_16730.
Presqualene diphosphate => Squalene. Presqualene diphosphate + NADPH + H+ <=> Diphosphate + Squalene + NADP+ (R02872, EC 2.5.1.21). Catalysed by farnesyl-diphosphate farnesyltransferase: M0R89_16730.

This pathway is Steroid biosynthesis - Halorussus limi.
KEGG pathway halx00100
Class: Metabolism > Lipid metabolism
